Organism: Candidatus Pantoea floridensis. Proteins placed by automatic annotation (unreviewed entries).

Sub-pathway: L-leucine from 3-methyl-2-oxobutanoate
Step 1 of 4: 2-isopropylmalate synthase (EC 2.3.3.13). Genes: leuA (SAMN06273570_1119, A0A286BRM8), leuA (SAMN06273570_4109, A0A286BZS2)
  3-methyl-2-oxobutanoate + acetyl-CoA + H2O = (2S)-2-isopropylmalate + CoA + H(+) [RHEA:21524]
Step 2 of 4: 3-isopropylmalate dehydratase (EC 4.2.1.33). Genes: leuD (SAMN06273570_1122, A0A286BRL7), leuC (SAMN06273570_1121, A0A286BRR7), leuC (SAMN06273570_4451, A0A286DMH6), leuD (SAMN06273570_4450, A0A286DMH7)
  (2R,3S)-3-isopropylmalate = (2S)-2-isopropylmalate [RHEA:32287]
Step 3 of 4: 3-isopropylmalate dehydrogenase (EC 1.1.1.85). Genes: leuB (SAMN06273570_1120, A0A286BRN4)
  (2R,3S)-3-isopropylmalate + NAD(+) = 4-methyl-2-oxopentanoate + CO2 + NADH [RHEA:32271]
Step 4 of 4: branched-chain-amino-acid transaminase (EC 2.6.1.42). Genes: ilvE (SAMN06273570_2021, A0A286BU18)
  L-isoleucine + 2-oxoglutarate = (S)-3-methyl-2-oxopentanoate + L-glutamate [RHEA:24801]
  L-leucine + 2-oxoglutarate = 4-methyl-2-oxopentanoate + L-glutamate [RHEA:18321]
  L-valine + 2-oxoglutarate = 3-methyl-2-oxobutanoate + L-glutamate [RHEA:24813]

Pathway: L-leucine biosynthesis (amino-acid biosynthesis) in Candidatus Pantoea floridensis.
